Organism: Mus musculus (translated from human by orthology)

Regulation collected from pathway and interaction resources:
Ar (Androgen receptor) regulates transcription of [this gene product] [HTRIdb; PMID 20610535]

Target: Plet1
Identifier: Q8VEN2
Protein name: Placenta-expressed transcript 1 protein